Glycerol degradation via glycerol kinase pathway in Litchfieldia salsa

Class: Polyol metabolism. Proteins placed by automatic annotation (unreviewed entries).

Sub-pathway: sn-glycerol 3-phosphate from glycerol
Step 1 of 1: glycerol kinase (EC 2.7.1.30). Genes: glpK (SAMN05216565_10163, A0A1H0NXP9)
  glycerol + ATP = sn-glycerol 3-phosphate + ADP + H(+) [RHEA:21644]

Sub-pathway: glycerone phosphate from sn-glycerol 3-phosphate (anaerobic route)
Step 1 of 1: glycerol-3-phosphate dehydrogenase (EC 1.1.5.3). Genes: SAMN05216565_10162 (A0A1H0NXI5)
  a quinone + sn-glycerol 3-phosphate = dihydroxyacetone phosphate + a quinol [RHEA:18977]
